Organism: Thalassococcus profundi. Proteins placed by automatic annotation (unreviewed entries).

Sub-pathway: L-seryl-tRNA(Sec) from L-serine and tRNA(Sec)
Step 1 of 1: serine--tRNA ligase (EC 6.1.1.11). Genes: serS (DU478_06010, A0A369TQV9)
  tRNA(Ser) + L-serine + ATP = L-seryl-tRNA(Ser) + AMP + diphosphate + H(+) [RHEA:12292]
  tRNA(Sec) + L-serine + ATP = L-seryl-tRNA(Sec) + AMP + diphosphate + H(+) [RHEA:42580]

Pathway: selenocysteinyl-tRNA(Sec) biosynthesis (aminoacyl-trna biosynthesis) in Thalassococcus profundi.
